Organism: Clostridium gasigenes. Proteins placed by automatic annotation (unreviewed entries).

Sub-pathway: malonyl-CoA from acetyl-CoA
Step 1 of 1: biotin carboxylase (EC 6.3.4.14). Genes: SAMN04488529_103173 (A0A1H0RHA2)
  N(6)-biotinyl-L-lysyl-[protein] + hydrogencarbonate + ATP = N(6)-carboxybiotinyl-L-lysyl-[protein] + ADP + phosphate + H(+) [RHEA:13501]
Step 1 of 1: acetyl-CoA carboxytransferase (EC 2.1.3.15). Genes: accA (SAMN04488529_103171, A0A1H0RGN5), accD (SAMN04488529_103172, A0A1H0RHJ5)
  N(6)-carboxybiotinyl-L-lysyl-[protein] + acetyl-CoA = N(6)-biotinyl-L-lysyl-[protein] + malonyl-CoA [RHEA:54728]

Pathway: malonyl-CoA biosynthesis (lipid metabolism) in Clostridium gasigenes.
